L-isoleucine biosynthesis in Acinetobacter rongchengensis

Class: Amino-acid biosynthesis. Proteins placed by automatic annotation (unreviewed entries).

Sub-pathway: 2-oxobutanoate from L-threonine
Step 1 of 1: threonine ammonia-lyase (EC 4.3.1.19). Genes: ilvA (D7V20_06715, A0A3A8FD70)
  L-threonine = 2-oxobutanoate + NH4(+) [RHEA:22108]

Sub-pathway: L-isoleucine from 2-oxobutanoate
Step 1 of 4: acetolactate synthase (EC 2.2.1.6). Genes: D7V20_04900 (A0A3A8EZL6), ilvN (D7V20_04895, A0A3A8FEE5)
  2 pyruvate + H(+) = (2S)-2-acetolactate + CO2 [RHEA:25249]
Step 2 of 4: ketol-acid reductoisomerase (NADP(+)) (EC 1.1.1.86); ketol-acid reductoisomerase [NAD(P)(+)] (EC 1.1.1.383). Genes: ilvC (D7V20_04890, A0A3A8F8Y6)
  (2R)-2,3-dihydroxy-3-methylbutanoate + NADP(+) = (2S)-2-acetolactate + NADPH + H(+) [RHEA:22068]
  (2R,3R)-2,3-dihydroxy-3-methylpentanoate + NADP(+) = (S)-2-ethyl-2-hydroxy-3-oxobutanoate + NADPH + H(+) [RHEA:13493]
Step 3 of 4: dihydroxy-acid dehydratase (EC 4.2.1.9). Genes: ilvD (D7V20_12185, A0A3A8EUL9)
  (2R)-2,3-dihydroxy-3-methylbutanoate = 3-methyl-2-oxobutanoate + H2O [RHEA:24809]
  (2R,3R)-2,3-dihydroxy-3-methylpentanoate = (S)-3-methyl-2-oxopentanoate + H2O [RHEA:27694]
Step 4 of 4: branched-chain-amino-acid transaminase (EC 2.6.1.42). Genes: ilvE (D7V20_04620, A0A3A8EXA9)
  L-isoleucine + 2-oxoglutarate = (S)-3-methyl-2-oxopentanoate + L-glutamate [RHEA:24801]
  L-leucine + 2-oxoglutarate = 4-methyl-2-oxopentanoate + L-glutamate [RHEA:18321]
  L-valine + 2-oxoglutarate = 3-methyl-2-oxobutanoate + L-glutamate [RHEA:24813]
